L-threonine degradation via oxydo-reductase pathway in Massilia oculi

Class: Amino-acid degradation. Proteins placed by automatic annotation (unreviewed entries).

Sub-pathway: glycine from L-threonine
Step 2 of 2: glycine C-acetyltransferase (EC 2.3.1.29). Genes: kbl (DIR46_01280, A0A2S2DCZ7)
  glycine + acetyl-CoA = (2S)-2-amino-3-oxobutanoate + CoA [RHEA:20736]
